EMBL GEMs Microbacterium testaceum StLB037: Glutamate metabolism
Organism: Microbacterium testaceum StLB037
4 reactions and 5 genes.
The model file names no subsystems; reactions are grouped by the subsystem or pathway that their identifiers have in BiGG, VMH, KEGG or MetaCyc, so a group may be only a fragment of its pathway.

1. Glutamine synthetase (GLNS), EC 6.3.1.2
   ATP + L-Glutamate + Ammonium → ADP + L-Glutamine + H+ + Phosphate  (cytosol)
   Genes: WP_013586539.1

2. Glutaminase (GLUN), EC 6.3.5.5
   L-Glutamine + H2O → L-Glutamate + Ammonium  (cytosol)
   Genes: WP_013586496.1

3. Glutamate Decarboxylase (GLUDC), EC 4.1.1.15
   L-Glutamate + H+ → 4-Aminobutanoate + CO2  (cytosol)
   Genes: WP_013585011.1

4. Glutamate synthase (NADPH) (GLUSy), EC 1.4.1.13
   2-Oxoglutarate + L-Glutamine + H+ + NADPH → 2 L-Glutamate + NADP+  (cytosol)
   Genes: WP_013586645.1 and WP_013586646.1

Genes: WP_013586539.1, WP_013585011.1, WP_013586496.1, WP_013586645.1, WP_013586646.1